Organism: Corynebacterium glutamicum ATCC 13032. Proteins placed by automatic annotation (unreviewed entries).

Sub-pathway: D-ribose 5-phosphate from beta-D-ribopyranose
Step 2 of 2: ribokinase (EC 2.7.1.15). Genes: rbsK (Cgl2325, Q8NN81), rbsK (Cgl1366, Q8NQR0)
  D-ribose + ATP = D-ribose 5-phosphate + ADP + H(+) [RHEA:13697]

Pathway: D-ribose degradation (carbohydrate metabolism) in Corynebacterium glutamicum ATCC 13032.
